Organism: Dictyostelium discoideum

Inferred computationally, by protein orthology, from the curated human pathway; names of forms and residue numbers follow that pathway's proteins.

Steps, following the curated links (steps without a link are placed after those that make their inputs):

(1) LYZ binds bacterial peptidoglycan
Inputs: PGN [peptidoglycan-based cell wall] + Homologues of LYZ [extracellular region]
Outputs: LYZ:PGN [extracellular region]
Where:
  PGN = beta-GlcNAc-(1->4)-MurNAc-L-Ala-gamma-D-Glu-L-Lys-(D-Ala)2
  Homologues of LYZ = any of lyC2, LYZ (DDB_G0278563), rcdBB
  LYZ:PGN = complex of PGN, Homologues of LYZ
PMID: 26503736, 3922894, 16785549, 9357984, 14582617, 26879979, 11936452, 13816, 19179970
Leads to: step 2

(2) LYZ hydrolyzes peptidoglycans in the bacterial cell wall
Inputs: H2O [extracellular region] + LYZ:PGN [extracellular region]
Outputs: betaGlcNAc [peptidoglycan-based cell wall] + MurNAc:Peptide [peptidoglycan-based cell wall]
Catalysed by: LYZ:PGN [extracellular region], lysozyme activity (active unit: Homologues of LYZ) (EC 3.2.1.17)
Where:
  betaGlcNAc = N-acetyl-beta-D-glucosamine
  MurNAc:Peptide = complex of MurNAc, Peptide
  MurNAc = N-acetyl-D-muramic acid
PMID: 26503736, 15661003, 14582617, 11936452, 4382801, 11518970, 6129241, 13816, 25774564, 19179970

(3) BPI binds LPS on the bacterial surface
Inputs: BPI (DDB_G0271242) [extracellular region] + LPS [peptidoglycan-based cell wall]
Outputs: BPI:LPS [extracellular region]
Where:
  LPS = lipopolysaccharide
  BPI:LPS = complex of BPI (DDB_G0271242), LPS
PMID: 9155585, 9665269, 17317612, 15626895, 10948134, 14740434, 9380744, 1875165, 9523110, 16861658, 10749460, 12869032, 1522221, 14730661

Participating genes (sub-pathways included) (5): DDB_G0271242, DDB_G0278563, lyC2, nramp1, rcdBB

Name of the pathway: Antimicrobial peptides
Reactome R-DDI-6803157; GO: antimicrobial humoral response (GO:0019730)

Parent pathway: Innate Immune System
Child pathways:
- Ion influx/efflux at host-pathogen interface

PMID: 24287494, 10518718, 17176256, 21945565, 12899640, 19751192, 22262861, 16337365, 16678118, 12491537, 15638801, 12615953, 21203984, 17621952, 11807545